# RNA degradation - Streptomyces spinosirectus
KEGG pathway sspn03018
Organism: Streptomyces spinosirectus (Prokaryotes > Bacteria > Actinomycetota > Streptomyces)
Genes are placed on KEGG's reference pathway by orthology. The organism may not use every step.
Class: Genetic Information Processing > Folding, sorting and degradation

The correct processing, quality control and turnover of cellular RNA molecules are critical to many aspects in the expression of genetic information. In eukaryotes, two major pathways of mRNA decay exist and both pathways are initiated by poly(A) shortening of the mRNA. In the 5' to 3' pathway, this is followed by decapping which then permits the 5' to 3' exonucleolytic degradation of transcripts. In the 3' to 5' pathway, the exosome, a large multisubunit complex, plays a key role. The exosome exists in archaeal cells, too. In bacteria, endoribonuclease E, a key enzyme involved in RNA decay and processing, organizes a protein complex called degradosome. RNase E or R interacts with the phosphate-dependent exoribonuclease polynucleotide phosphorylase, DEAD-box helicases, and additional factors in the RNA-degrading complex.

Genes
- LXH13_14295: Rne/Rng family ribonuclease [K08300; EC 3.1.26.12]
- eno (LXH13_24220): phosphopyruvate hydratase [K01689; EC 4.2.1.11]
- LXH13_28925: polyribonucleotide nucleotidyltransferase [K00962; EC 2.7.7.8]
- recQ (LXH13_17820): DNA helicase RecQ [K03654; EC 5.6.2.4]
- LXH13_29300: RecQ family ATP-dependent DNA helicase [K03654; EC 5.6.2.4]
- rho (LXH13_27055): transcription termination factor Rho [K03628]
- rho (LXH13_03260): transcription termination factor Rho [K03628]
- LXH13_28965: ribonuclease J [K12574; EC 3.1.-.-]
- dnaK (LXH13_19815): molecular chaperone DnaK [K04043]
- LXH13_30605: Hsp70 family protein [K04043]
- dnaK (LXH13_31995): molecular chaperone DnaK [K04043]
- groL (LXH13_17105): chaperonin GroEL [K04077; EC 5.6.1.7]
- groL (LXH13_22705): chaperonin GroEL [K04077; EC 5.6.1.7]
- groL (LXH13_39090): chaperonin GroEL [K04077; EC 5.6.1.7]
- LXH13_22015: RNA degradosome polyphosphate kinase [K00937; EC 2.7.4.1]
- LXH13_20660: CCA tRNA nucleotidyltransferase [K00970; EC 2.7.7.19]
